Pathway: Pyrimidine metabolism - Tenacibaculum todarodis
KEGG pathway ten00240
Organism: Tenacibaculum todarodis (Prokaryotes > Bacteria > Bacteroidota > Tenacibaculum)
Derived from the reference map by orthology, which does not show that the pathway is active here.
Only part of this genome's gene assignments is listed here.
Class: Metabolism > Nucleotide metabolism

Pyrimidine ribonucleotide biosynthesis, UMP => UDP/UTP,CDP/CTP (module M00052, complete in this genome)
1. UMP <=> UDP. ATP + UMP <=> ADP + UDP (R00158, EC 2.7.4.22). Catalysed by uridylate kinase: LPB136_12640.
2. UDP <=> UTP. ATP + UDP <=> ADP + UTP (R00156, EC 2.7.4.6). Catalysed by nucleoside-diphosphate kinase: LPB136_02705.
3. UTP => CTP. ATP + UTP + Ammonia <=> ADP + Orthophosphate + CTP (R00571, EC 6.3.4.2). Catalysed by CTP synthase: LPB136_01680. Alternatively: ATP + UTP + L-Glutamine + H2O <=> ADP + Orthophosphate + CTP + L-Glutamate (R00573, EC 6.3.4.2). Catalysed by CTP synthase: LPB136_01680.
4. CTP <=> CDP. ATP + CDP <=> ADP + CTP (R00570, EC 2.7.4.6). Catalysed by nucleoside-diphosphate kinase: LPB136_02705.

Deoxyribonucleotide biosynthesis, ADP/GDP/CDP/UDP => dATP/dGTP/dCTP/dUTP (module M00053, complete in this genome)
1. ADP => dADP. dADP + Thioredoxin disulfide + H2O <=> Thioredoxin + ADP (R02017, EC 1.17.4.1). Catalysed by ribonucleoside-diphosphate reductase alpha chain: LPB136_10365; ribonucleoside-diphosphate reductase beta chain: LPB136_10370.
2. dADP => dATP. ATP + dADP <=> ADP + dATP (R01137, EC 2.7.4.6). Catalysed by nucleoside-diphosphate kinase: LPB136_02705.
3. New starting compound: GDP => dGDP. dGDP + Thioredoxin disulfide + H2O <=> GDP + Thioredoxin (R02019, EC 1.17.4.1). Catalysed by ribonucleoside-diphosphate reductase alpha chain: LPB136_10365; ribonucleoside-diphosphate reductase beta chain: LPB136_10370.
4. dGDP => dGTP. ATP + dGDP <=> ADP + dGTP (R01857, EC 2.7.4.6). Catalysed by nucleoside-diphosphate kinase: LPB136_02705.
5. New starting compound: CDP => dCDP. dCDP + Thioredoxin disulfide + H2O <=> Thioredoxin + CDP (R02024, EC 1.17.4.1). Catalysed by ribonucleoside-diphosphate reductase alpha chain: LPB136_10365; ribonucleoside-diphosphate reductase beta chain: LPB136_10370.
6. dCDP <=> dCTP. ATP + dCDP <=> ADP + dCTP (R02326, EC 2.7.4.6). Catalysed by nucleoside-diphosphate kinase: LPB136_02705.
7. New starting compound: UDP => dUDP. dUDP + Thioredoxin disulfide + H2O <=> Thioredoxin + UDP (R02018, EC 1.17.4.1). Catalysed by ribonucleoside-diphosphate reductase alpha chain: LPB136_10365; ribonucleoside-diphosphate reductase beta chain: LPB136_10370.
8. dUDP <=> dUTP. ATP + dUDP <=> ADP + dUTP (R02331, EC 2.7.4.6). Catalysed by nucleoside-diphosphate kinase: LPB136_02705.

De novo pyrimidine biosynthesis, glutamine (+ PRPP) => UMP (module M00051, partly present)
1. L-Glutamine => Carbamoyl phosphate. 2 ATP + L-Glutamine + HCO3- + H2O <=> 2 ADP + Orthophosphate + L-Glutamate + Carbamoyl phosphate (R00575, EC 6.3.5.5). Catalysed by carbamoyl-phosphate synthase large subunit: LPB136_01690; carbamoyl-phosphate synthase small subunit: LPB136_00400.
2. Carbamoyl phosphate => N-Carbamoyl-L-aspartate. Carbamoyl phosphate + L-Aspartate <=> Orthophosphate + N-Carbamoyl-L-aspartate (R01397, EC 2.1.3.2). Catalysed by aspartate carbamoyltransferase catalytic subunit: LPB136_01285.
3. N-Carbamoyl-L-aspartate <=> (S)-Dihydroorotate. (S)-Dihydroorotate + H2O <=> N-Carbamoyl-L-aspartate (R01993, EC 3.5.2.3). Catalysed by dihydroorotase: LPB136_05335, LPB136_10255.
4. (S)-Dihydroorotate <=> Orotate. (S)-Dihydroorotate + Quinone <=> Orotate + Hydroquinone (R01868, EC 1.3.5.2). Catalysed by dihydroorotate dehydrogenase: LPB136_03030.
5. Orotate + 5-Phospho-alpha-D-ribose 1-diphosphate <=> Orotidine 5'-phosphate. Orotidine 5'-phosphate + Diphosphate <=> Orotate + 5-Phospho-alpha-D-ribose 1-diphosphate (R01870, EC 2.4.2.10). Catalysed by orotate phosphoribosyltransferase: LPB136_00640.
6. Orotidine 5'-phosphate => UMP. Orotidine 5'-phosphate <=> UMP + CO2 (R00965, EC 4.1.1.23). Catalysed by orotidine-5'-phosphate decarboxylase: LPB136_06985.

Pyrimidine deoxyribonucleotide biosynthesis, UDP => dTTP (module M00938, partly present)
1. UDP => dUDP. Reaction R02018 (LPB136_10365, LPB136_10370), as in step 7 of module M00053.
2. dUDP <=> dUTP. Reaction R02331 (LPB136_02705), as in step 8 of module M00053.
3. dUTP => dUMP. dUTP + H2O <=> dUMP + Diphosphate (R02100, EC 3.6.1.23). Catalysed by dUTP diphosphatase: LPB136_10695.
4. dUMP => dTMP. dUMP + 5,10-Methylenetetrahydrofolate <=> Dihydrofolate + dTMP (R02101, EC 2.1.1.45). Catalysed by thymidylate synthase: LPB136_12985.
5. dTMP => dTDP. Reaction R02094.
6. dTDP <=> dTTP. ATP + dTDP <=> ADP + dTTP (R02093, EC 2.7.4.6). Catalysed by nucleoside-diphosphate kinase: LPB136_02705.

Further reactions
* Uracil => UMP. UMP + Diphosphate <=> Uracil + 5-Phospho-alpha-D-ribose 1-diphosphate (R00966, EC 2.4.2.9). Catalysed by uracil phosphoribosyltransferase: LPB136_10060; pyrimidine operon attenuation protein / uracil phosphoribosyltransferase: LPB136_01290, LPB136_04130.
* UMP => Uridine. UMP + H2O <=> Uridine + Orthophosphate (R00963, EC 3.1.3.5). Catalysed by 5'/3'-nucleotidase: LPB136_08220.
* Uridine => UMP. ATP + Uridine <=> ADP + UMP (R00964, EC 2.7.1.48). Catalysed by uridine kinase: LPB136_01160.
* Uridine => UMP. UTP + Uridine <=> UDP + UMP (R00967). Catalysed by uridine kinase: LPB136_01160.
* Uridine => UMP. GTP + Uridine <=> GDP + UMP (R00968, EC 2.7.1.48). Catalysed by uridine kinase: LPB136_01160.
* Uridine => UMP. ITP + Uridine <=> IDP + UMP (R00970). Catalysed by uridine kinase: LPB136_01160.
* Uridine <=> Uracil. Uridine + Orthophosphate <=> Uracil + alpha-D-Ribose 1-phosphate (R01876, EC 2.4.2.3). Catalysed by uridine phosphorylase: LPB136_04980.
* Uridine => UMP. dGTP + Uridine <=> dGDP + UMP (R01880). Catalysed by uridine kinase: LPB136_01160.
* Uridine => UMP. dTTP + Uridine <=> dTDP + UMP (R02097). Catalysed by uridine kinase: LPB136_01160.
* Uridine => UMP. dCTP + Uridine <=> dCDP + UMP (R02327). Catalysed by uridine kinase: LPB136_01160.
* Uridine => UMP. dUTP + Uridine <=> dUDP + UMP (R02332). Catalysed by uridine kinase: LPB136_01160.
* dUMP => Deoxyuridine. dUMP + H2O <=> Deoxyuridine + Orthophosphate (R02102, EC 3.1.3.5). Catalysed by 5'/3'-nucleotidase: LPB136_08220.
* Deoxyuridine => dUMP. ATP + Deoxyuridine <=> ADP + dUMP (R02099, EC 2.7.1.21). Catalysed by thymidine kinase: LPB136_10115.
* Deoxyuridine <=> Uracil. Deoxyuridine + Orthophosphate <=> Uracil + 2-Deoxy-D-ribose 1-phosphate (R02484, EC 2.4.2.3). Catalysed by uridine phosphorylase: LPB136_04980.
* dTMP => Thymidine. dTMP + H2O <=> Thymidine + Orthophosphate (R01569, EC 3.1.3.5). Catalysed by 5'/3'-nucleotidase: LPB136_08220.
* Thymidine => dTMP. ATP + Thymidine <=> ADP + dTMP (R01567, EC 2.7.1.21). Catalysed by thymidine kinase: LPB136_10115.
* Cytidine => CMP. ATP + Cytidine <=> ADP + CMP (R00513, EC 2.7.1.48). Catalysed by uridine kinase: LPB136_01160.
* CMP => Cytidine. CMP + H2O <=> Cytidine + Orthophosphate (R00511, EC 3.1.3.5). Catalysed by 5'/3'-nucleotidase: LPB136_08220.
* Cytidine => CMP. UTP + Cytidine <=> UDP + CMP (R00516). Catalysed by uridine kinase: LPB136_01160.
* CMP <=> CDP. ATP + CMP <=> ADP + CDP (R00512, EC 2.7.4.25). Catalysed by CMP/dCMP kinase: LPB136_02810.
* dCMP => dUMP. dCMP + H2O <=> dUMP + Ammonia (R01663, EC 3.5.4.12). Catalysed by dCMP deaminase: LPB136_12385.
* dCMP => Deoxycytidine. dCMP + H2O <=> Deoxycytidine + Orthophosphate (R01664, EC 3.1.3.5). Catalysed by 5'/3'-nucleotidase: LPB136_08220.
* Deoxycytidine => dCMP. ATP + Deoxycytidine <=> ADP + dCMP (R01666, EC 2.7.1.74). Catalysed by deoxyadenosine/deoxycytidine kinase: LPB136_13035.
* dCMP <=> dCDP. ATP + dCMP <=> ADP + dCDP (R01665, EC 2.7.4.25). Catalysed by CMP/dCMP kinase: LPB136_02810.
* 2'-Deoxy-5-hydroxymethylcytidine-5'-diphosphate => 2'-Deoxy-5-hydroxymethylcytidine-5'-triphosphate. 2'-Deoxy-5-hydroxymethylcytidine-5'-diphosphate + ATP <=> 2'-Deoxy-5-hydroxymethylcytidine-5'-triphosphate + ADP (R00139, EC 2.7.4.6). Catalysed by nucleoside-diphosphate kinase: LPB136_02705.
* Deoxycytidine => Deoxyuridine. Deoxycytidine + H2O <=> Deoxyuridine + Ammonia (R02485, EC 3.5.4.5). Catalysed by cytidine deaminase: LPB136_06500.
* Cytidine => CMP. GTP + Cytidine <=> GDP + CMP (R00517, EC 2.7.1.48). Catalysed by uridine kinase: LPB136_01160.
* Cytidine => CMP. dATP + Cytidine <=> dADP + CMP (R01548). Catalysed by uridine kinase: LPB136_01160.
* Cytidine => Uridine. Cytidine + H2O <=> Uridine + Ammonia (R01878, EC 3.5.4.5). Catalysed by cytidine deaminase: LPB136_06500.
* Cytidine => CMP. dGTP + Cytidine <=> dGDP + CMP (R02091). Catalysed by uridine kinase: LPB136_01160.
* Cytidine => CMP. dCTP + Cytidine <=> dCDP + CMP (R02371). Catalysed by uridine kinase: LPB136_01160.
* Cytidine => CMP. dUTP + Cytidine <=> dUDP + CMP (R02372). Catalysed by uridine kinase: LPB136_01160.
* 3'-UMP => Uridine. 3'-UMP + H2O <=> Uridine + Orthophosphate (R01877, EC 3.1.3.6). Catalysed by 5'/3'-nucleotidase: LPB136_08220.
* 3'-CMP => Cytidine. 3'-CMP + H2O <=> Cytidine + Orthophosphate (R02370, EC 3.1.3.6). Catalysed by 5'/3'-nucleotidase: LPB136_08220.

Modules complete in this genome
* Pyrimidine ribonucleotide biosynthesis, UMP => UDP/UTP,CDP/CTP (M00052)
* Deoxyribonucleotide biosynthesis, ADP/GDP/CDP/UDP => dATP/dGTP/dCTP/dUTP (M00053)
